MapMan bin: Cytoskeleton organisation > endoplasmic reticulum-cytoskeleton-plasma membrane interface > actin-binding protein (NET3)
Species: Avicennia marina
Database: MapMan bin assignment (PLAZA 5.0)
Identifier: 20.7.2
Parent bin: Cytoskeleton organisation > endoplasmic reticulum-cytoskeleton-plasma membrane interface

Genes assigned to this bin (1):
- MSTRG.18192
